Organism: Micromonas commoda
Source: MapMan bin assignment (PLAZA 5.0)

Genes assigned to this bin (1):
- MCO13G295

MapMan bin: Protein biosynthesis > aminoacyl-tRNA synthetase activities > phenylalanine-tRNA ligase
Identifier: 17.2.15
Parent bin: Protein biosynthesis > aminoacyl-tRNA synthetase activities
